A KEGG organism pathway
Organism: Shewanella japonica (Prokaryotes > Bacteria > other Gammaproteobacteria > Shewanella)
The steps and any description are KEGG's general ones. This genome's genes are matched to them by orthology.

Reaction sequence 1:
1. Pantothenate => D-4'-Phosphopantothenate. ATP + Pantothenate <=> ADP + D-4'-Phosphopantothenate (R03018, EC 2.7.1.33). Catalysed by type I pantothenate kinase: SJ2017_4012.
2. D-4'-Phosphopantothenate => (R)-4'-Phosphopantothenoyl-L-cysteine. CTP + D-4'-Phosphopantothenate + L-Cysteine <=> CMP + Diphosphate + (R)-4'-Phosphopantothenoyl-L-cysteine (R04231, EC 6.3.2.5). Catalysed by phosphopantothenoylcysteine decarboxylase / phosphopantothenate---cysteine ligase: SJ2017_0364.
3. (R)-4'-Phosphopantothenoyl-L-cysteine => Pantetheine 4'-phosphate. (R)-4'-Phosphopantothenoyl-L-cysteine <=> Pantetheine 4'-phosphate + CO2 (R03269, EC 4.1.1.36). Catalysed by phosphopantothenoylcysteine decarboxylase / phosphopantothenate---cysteine ligase: SJ2017_0364.
4. Pantetheine 4'-phosphate <=> Dephospho-CoA. ATP + Pantetheine 4'-phosphate <=> Diphosphate + Dephospho-CoA (R03035, EC 2.7.7.3). Catalysed by pantetheine-phosphate adenylyltransferase: SJ2017_0066.
5. Dephospho-CoA => CoA. ATP + Dephospho-CoA <=> ADP + CoA (R00130, EC 2.7.1.24). Catalysed by dephospho-CoA kinase: SJ2017_0403.

Reaction sequence 2:
1. L-Valine <=> 3-Methyl-2-oxobutanoic acid. L-Valine + 2-Oxoglutarate <=> 3-Methyl-2-oxobutanoic acid + L-Glutamate (R01214, EC 2.6.1.42). Catalysed by branched-chain amino acid aminotransferase: SJ2017_3812, SJ2017_3825.
2. 3-Methyl-2-oxobutanoic acid => 2-Dehydropantoate. 5,10-Methylenetetrahydrofolate + 3-Methyl-2-oxobutanoic acid + H2O <=> Tetrahydrofolate + 2-Dehydropantoate (R01226, EC 2.1.2.11). Catalysed by 3-methyl-2-oxobutanoate hydroxymethyltransferase: SJ2017_3532.
3. 2-Dehydropantoate <=> (R)-Pantoate. (R)-Pantoate + NADP+ <=> 2-Dehydropantoate + NADPH + H+ (R02472, EC 1.1.1.169). Catalysed by 2-dehydropantoate 2-reductase: SJ2017_0357, SJ2017_1065.
4. New starting compound: L-Aspartate => beta-Alanine. L-Aspartate <=> beta-Alanine + CO2 (R00489, EC 4.1.1.11). Catalysed by aspartate 1-decarboxylase: SJ2017_1533.
5. (R)-Pantoate + beta-Alanine => Pantothenate. ATP + (R)-Pantoate + beta-Alanine <=> AMP + Diphosphate + Pantothenate (R02473, EC 6.3.2.1). Catalysed by pantoate--beta-alanine ligase: SJ2017_3533.

Further reactions:
Pantetheine 4'-phosphate <=> Dephospho-CoA. Dephospho-CoA + H2O <=> Pantetheine 4'-phosphate + AMP (R03036, EC 3.6.1.9). Catalysed by nucleoside triphosphate diphosphatase: SJ2017_3109.
CoA + Apo-[acyl-carrier protein] => Acyl-carrier protein + Adenosine 3',5'-bisphosphate. CoA + Apo-[acyl-carrier protein] <=> Adenosine 3',5'-bisphosphate + Acyl-carrier protein (R01625, EC 2.7.8.7, 2.7.8.-). Catalysed by holo-[acyl-carrier protein] synthase: SJ2017_1239; 4'-phosphopantetheinyl transferase: SJ2017_1378.
Acyl-carrier protein => Pantetheine 4'-phosphate + Apo-[acyl-carrier protein]. Acyl-carrier protein + H2O <=> Pantetheine 4'-phosphate + Apo-[acyl-carrier protein] (R01623, EC 3.1.4.14). Catalysed by acyl carrier protein phosphodiesterase: SJ2017_2803.
Pyruvate => (S)-2-Acetolactate. (S)-2-Acetolactate + CO2 <=> 2 Pyruvate (R00226, EC 2.2.1.6). Catalysed by acetolactate synthase I/II/III large subunit: SJ2017_2341, SJ2017_3814; acetolactate synthase I/III small subunit: SJ2017_2342; acetolactate synthase II small subunit: SJ2017_3813.
(S)-2-Acetolactate => (R)-2,3-Dihydroxy-3-methylbutanoate. (R)-2,3-Dihydroxy-3-methylbutanoate + NADP+ <=> (S)-2-Acetolactate + NADPH + H+ (R04439, EC 1.1.1.86). Catalysed by ketol-acid reductoisomerase: SJ2017_3815.
(R)-2,3-Dihydroxy-3-methylbutanoate => 3-Methyl-2-oxobutanoic acid. (R)-2,3-Dihydroxy-3-methylbutanoate <=> 3-Methyl-2-oxobutanoic acid + H2O (R04441, EC 4.2.1.9). Catalysed by dihydroxy-acid dehydratase: SJ2017_3811.
Pantetheine => Pantetheine 4'-phosphate. ATP + Pantetheine <=> ADP + Pantetheine 4'-phosphate (R02971, EC 2.7.1.33). Catalysed by type I pantothenate kinase: SJ2017_4012.
N-((R)-Pantothenoyl)-L-cysteine => (R)-4'-Phosphopantothenoyl-L-cysteine. ATP + N-((R)-Pantothenoyl)-L-cysteine <=> ADP + (R)-4'-Phosphopantothenoyl-L-cysteine (R04391, EC 2.7.1.33). Catalysed by type I pantothenate kinase: SJ2017_4012.

This pathway is Pantothenate and CoA biosynthesis - Shewanella japonica.
KEGG pathway sja00770
Class: Metabolism > Metabolism of cofactors and vitamins

Modules complete in this genome:
Valine/isoleucine biosynthesis, pyruvate => valine / 2-oxobutanoate => isoleucine (M00019)
Coenzyme A biosynthesis, pantothenate => CoA (M00120)
